10 > 3 > 2 > 1 > 1
Solanum tuberosum, MapMan bin assignment (Mercator4 v7, UniTato)

Identifier: 10.3.2.1.1
Parent bin: Phytohormone action > brassinosteroid > perception and signal transduction > receptor complex

Genes assigned to this bin (3):
- Soltu.DM.04G004090
- Soltu.DM.04G023990
- Soltu.DM.07G028160
